16bestgem Nannochloropsis gaditana: long chain fatty acid ester synthesis (engineered)
Organism: Microchloropsis gaditana
3 reactions and 25 genes.

1. Pyruvate carboxy-lyase
   pyruvate + H+ => acetaldehyde + CO2  (cytosol)
   Genes: Naga_100009g44

2. long chain acyl-coa synthetase
   a long-chain fatty acid + CoA + ATP => a long-chain fatty acyl-CoA + diphosphate + AMP  (cytosol)
   Genes: (Naga_100014g59) or (Naga_100337g3) or (Naga_100008g73) or (Naga_100012g66) or (Naga_100047g8 and Naga_101051g1) or (Naga_100649g1) or (Naga_100025g40) or (Naga_100035g43) or (Naga_101051g1) or (Naga_100013g47) or (Naga_100120g10) or (Naga_100047g8) or (Naga_100713g1) or (Naga_100498g1) or (Naga_102381g1 and Naga_102303g1 and Naga_100086g24 and Naga_101811g1 and Naga_100022g68 and Naga_102722g1 and Naga_102879g1 and Naga_100083g20)

3. ethanol—long-chain acyl CoA acyltransferase
   a long-chain fatty acyl-CoA + ethanol => a long-chain acyl ethyl ester + CoA  (cytosol)
   Genes: (Naga_100114g6) or (Naga_101968g1) or (Naga_100251g8)